Regulon: LOC107831331 targets
Species: Nicotiana tabacum
Database: PlantRegMap

Genes with the motif in their promoter (1896):
LOC107820721, LOC107765536, LOC107807879, LOC107832157, LOC107763341, LOC107783171, LOC107778400, LOC107779696, LOC107804898, LOC107826698, LOC107828637, LOC107829089, LOC107781453, LOC107769253, LOC107760251, LOC107771845, LOC107803605, LOC107802158, LOC107773533, LOC107830248, LOC107805888, LOC107776938, LOC107782994, LOC107776297, LOC107770967,
LOC107764560, LOC107826637, LOC107809817, LOC107759357, LOC107809541, LOC107823789, LOC107832286, LOC107798603, LOC107783419, LOC107811666, LOC107764258, LOC107759901, LOC107784012, LOC107793007, LOC107778364, LOC107806961, LOC107825083, LOC107828330, LOC107793210, LOC107796076, LOC107830495, LOC107783468, LOC107831832, LOC107790918, LOC107817132,
LOC107807500, LOC107775528, LOC107788440, LOC107781306, LOC107829129, LOC107782059, LOC107795045, LOC107815739, LOC107806109, orf101a, LOC107832463, LOC107787096, LOC107772462, LOC107795252, LOC107781471, LOC107815801, LOC107820991, LOC107780876, LOC107815826, LOC107772102, LOC107772459, LOC107768386, LOC107762679, LOC107792889, LOC107788175,
LOC107825149, LOC107794015, LOC107787526, LOC107825904, LOC107827894, LOC107806419, LOC107814157, LOC107770171, LOC107766642, LOC107788789, LOC107825695, LOC107807560, LOC107815595, LOC107807985, LOC107818710, LOC107817574, LOC107759592, LOC107802225, LOC107763985, LOC107814546, LOC107814645, LOC107815797, LOC107821611, LOC107801296, LOC107815961,
LOC107822524, LOC107781278, LOC107782664, LOC107799146, LOC107781005, LOC107775459, LOC107764450, LOC107797992, LOC107764879, LOC107789831, LOC107811219, LOC107760416, LOC107777599, LOC107821049, LOC107789511, LOC107788182, LOC107792427, LOC107815939, LOC107831153, LOC107769804, LOC107828795, LOC107793664, LOC107790804, LOC107807646, LOC107781702,
LOC107809471, LOC107767399, LOC107794917, LOC107822669, LOC107790857, LOC107759424, LOC107811438, LOC107764811, LOC107797917, LOC107765350, LOC107796394, LOC107819977, LOC107819518, LOC107801291, LOC107767628, LOC107830345, LOC107777806, LOC107760216, LOC107800746, LOC107826484, LOC107814526, LOC107805400, LOC107813752, LOC107790014, LOC107820400,
LOC107775908, LOC107820256, orf121b, LOC107830545, LOC107796683, TRNAD-GUC, LOC107787302, LOC107780369, LOC107815215, LOC107805468, LOC107762488, LOC107798263, LOC107764190, LOC107782745, LOC107775943, LOC107819927, LOC107805483, LOC107801090, LOC107794327, LOC107828462, LOC107831811, LOC107782286, LOC107822097, LOC107766596, LOC107804038,
LOC107814740, LOC107787698, LOC107832259, LOC107792138, LOC107791063, LOC107816287, LOC107760768, LOC107794596, LOC107775705, LOC107829043, LOC107784857, LOC107826409, LOC107799413, LOC107794564, LOC107823099, LOC107825761, LOC107798361, LOC107832141, LOC107767756, LOC107787084, LOC107770933, LOC107784499, LOC107775564, LOC107802355, LOC107803767,
LOC107819741, LOC107762788, LOC107785619, LOC107780063, LOC107767444, LOC107775664, LOC107821294, NitaCr109, LOC107815668, LOC107771658, LOC107772855, LOC107770760, LOC107812745, LOC107762514, LOC107820257, LOC107826735, LOC107790093, orf122, LOC107777547, LOC107768977, LOC107830759, LOC107764086, LOC107794397, LOC107770170, LOC107828548,
LOC107814353, LOC107791597, LOC107808670, LOC107796269, LOC107805053, LOC107779853, LOC107820861, LOC107783571, LOC107822634, LOC107790730, LOC107805909, LOC107795109, LOC107783956, LOC107832840, LOC107811719, LOC107767185, LOC107774769, LOC107803641, LOC107797506, LOC107822204, LOC107821665, LOC107831457, LOC107792290, LOC107774150, LOC107766396,
LOC107785303, LOC107776920, LOC107823242, LOC107785145, LOC107824841, LOC107769030, LOC107786720, orf142, LOC107769057, LOC107807847, LOC107760365, LOC107817608, LOC107808825, LOC107789738, LOC107766015, LOC107800973, LOC107784027, LOC107800738, LOC107767188, LOC107825994, LOC107824511, LOC107832207, LOC107831174, LOC107792814, LOC107830676,
LOC107789596, LOC107827047, LOC107826745, LOC107828823, LOC107765282, LOC107801790, nad7, LOC107825459, LOC107776561, LOC107765355, LOC107778671, LOC107796083, LOC107819773, LOC107777825, LOC107832588, LOC107820042, LOC107804557, LOC107803451, LOC107812493, LOC107794877, LOC107798694, LOC107760949, LOC107805976, LOC107809182, LOC107797661,
LOC107759367, LOC107775027, LOC107821015, LOC107826210, LOC107792404, LOC107780888, LOC107761221, LOC107777272, LOC107789336, LOC107781900, LOC107772121, LOC107799832, LOC107768004, LOC107817431, LOC107788333, LOC107825007, LOC107822532, LOC107767431, LOC107822942, LOC107825179, LOC107822946, LOC107772677, LOC107780609, LOC107805371, LOC107798150,
LOC107767885, LOC107773540, LOC107820193, LOC107760496, LOC107763374, LOC107814174, LOC107829027, TRNAS-GCU, LOC107790697, LOC107821716, LOC107788375, LOC107770207, LOC107793676, LOC107777205, LOC107813151, LOC107780350, LOC107795701, LOC107786945, LOC107790411, LOC107831199, LOC107821555, LOC107779847, LOC107797062, LOC107821730, LOC107804042,
LOC107831956, LOC107818603, LOC107797497, LOC107806754, LOC107811400, LOC107797379, LOC107770347, LOC107775896, LOC107783713, LOC107771811, LOC107763355, LOC107783284, LOC107790032, LOC107810393, LOC107774536, LOC107787761, LOC107759091, LOC107774119, LOC107811947, LOC107795549, LOC107767309, LOC107788310, LOC107829261, LOC107786243, LOC107770645,
LOC107780131, LOC107806955, LOC107807639, LOC107828119, LOC107773437, LOC107793113, LOC107784732, LOC107779666, LOC107796810, LOC107790776, LOC107793239, LOC107822314, LOC107791545, LOC107832416, LOC107765539, LOC107766034, LOC107767051, LOC107793733, LOC107816364, LOC107810118, LOC107802588, LOC107769199, LOC107767518, LOC107817532, LOC107777741,
LOC107831644, LOC107798162, LOC107821435, LOC107824614, LOC107786219, LOC107823421, LOC107761530, NitaCr108, LOC107779043, LOC107786962, orf109c, LOC107796278, LOC107810207, TRNAK-CUU, NitaCr110, LOC107805176, LOC107802763, LOC107779230, LOC107768206, LOC107784023, LOC107809700, LOC107784638, LOC107832034, LOC107779242, LOC107788869,
LOC107783044, LOC107811733, LOC107789897, LOC107825624, LOC107827220, LOC107832380, LOC107831706, LOC107816909, LOC107817996, LOC107830086, LOC107802689, LOC107816518, LOC107816633, LOC107768535, LOC107791045, LOC107790770, LOC107784944, LOC107801571, LOC107766883, LOC107788019, LOC107786008, LOC107797714, LOC107791268, LOC107792429, LOC107763648,
LOC107794261, LOC107821020, LOC107790637, LOC107821504, LOC107827252, LOC107794257, LOC107812089, LOC107817845, LOC107797973, LOC107821850, LOC107795997, LOC107764673, LOC107788047, LOC107829157, LOC107766668, LOC107768126, LOC107799941, LOC107817793, LOC107815902, LOC107827695, LOC107829795, LOC107801910, LOC107819590, LOC107824368, orf274,
LOC107826368, LOC107824261, LOC107776870, LOC107784016, LOC107796415, LOC107770576, LOC107796790, LOC107799562, LOC107760454, LOC107781414, LOC107818063, LOC107798210, LOC107824257, LOC107771121, LOC107789852, LOC107800623, LOC107766353, LOC107784976, LOC107780403, LOC107792388, LOC107797029, LOC107792648, LOC107819886, LOC107778295, LOC107765553,
LOC107762335, LOC107822127, LOC107788727, LOC107821250, LOC107766352, LOC107780349, LOC107828547, LOC107768147, LOC107826988, LOC107820030, LOC107794066, LOC107793931, LOC107789702, LOC107768390, LOC107820727, LOC107829965, LOC107792292, LOC107799971, LOC107819300, LOC107766363, LOC107805635, LOC107808925, LOC107794220, orf116, LOC107820863,
LOC107760705, LOC107811997, LOC107763592, LOC107802945, LOC107787432, LOC107803411, LOC107829903, LOC107765426, LOC107826875, LOC107813576, LOC107832831, LOC107798907, LOC107828919, LOC107759845, LOC107773619, LOC107799836, LOC107781324, LOC107814577, LOC107760079, LOC107813836, LOC107792238, LOC107768864, LOC107809241, LOC107802340, LOC107804908,
LOC107771643, LOC107759810, LOC107778994, LOC107822977, LOC107807225, LOC107766889, LOC107808272, LOC107816701, LOC107777944, LOC107820021, LOC107760088, LOC107770158, LOC107812183, LOC107828113, LOC107799672, LOC107781761, LOC107804801, LOC107815065, LOC107806605, LOC107782693, LOC107797526, LOC107825829, LOC107808866, LOC107769272, LOC107824497,
LOC107791385, LOC107791417, LOC107775523, LOC107795685, LOC107789669, LOC107761000, LOC107776182, LOC107762933, LOC107760499, LOC107810354, LOC107769542, LOC107829081, LOC107784788, LOC107823764, LOC107782133, LOC107797067, LOC107788027, LOC107819389, LOC107799053, LOC107793916, LOC107793061, LOC107785392, LOC107794483, LOC107825978, LOC107785894,
LOC107796436, LOC107766645, LOC107831348, LOC107808766, LOC107799744, LOC107810317, LOC107784832, LOC107776304, LOC107828360, LOC107830280, LOC107765047, LOC107780958, LOC107801056, LOC107761969, LOC107774108, LOC107760703, LOC107814008, LOC107767976, LOC107772566, LOC107825255, LOC107819845, LOC107814736, LOC107775901, LOC107800284, LOC107792321,
LOC107782398, LOC107759371, LOC107775006, LOC107785100, LOC107786092, LOC107828028, LOC107806864, LOC107775173, LOC107823065, LOC107770499, LOC107787515, LOC107799369, LOC107759166, LOC107829547, LOC107788687, LOC107816260, LOC107811288, LOC107799420, LOC107806775, LOC107812459, LOC107775261, LOC107767796, LOC107798482, LOC107789676, LOC107819826,
LOC107805103, LOC107772967, LOC107804744, LOC107822918, LOC107804873, LOC107771616, LOC107766477, LOC107787774, LOC107806781, LOC107791526, LOC107826556, LOC107785420, LOC107809834, LOC107800069, LOC107762855, LOC107761541, LOC107783497, LOC107804382, LOC107793610, LOC107811119, LOC107821929, LOC107819106, LOC107820373, LOC107790267, LOC107773226,
LOC107832846, LOC107802492, LOC107790964, LOC107808193, LOC107803830, LOC107778465, LOC107769432, LOC107802354, LOC107767075, LOC107824600, LOC107814242, LOC107788146, LOC107792180, LOC107766866, TRNAH-GUG, LOC107825650, LOC107778071, LOC107759720, LOC107787036, TRNAA-AGC, LOC107822267, LOC107821596, LOC107779749, LOC107766993, LOC107829370,
LOC107768853, LOC107812037, LOC107763965, LOC107779715, LOC107776098, LOC107766294, LOC107802013, LOC107813871, LOC107810055, LOC107769136, LOC107765259, LOC107783049, LOC107798076, LOC107832369, LOC107776351, LOC107828469, LOC107794604, LOC107774722, TRNAL-UAG, LOC107763126, LOC107826567, LOC107804729, LOC107824990, LOC107772494, LOC107804078,
LOC107794815, LOC107785182, LOC107824549, LOC107798418, LOC107777827, LOC107767745, LOC107791514, LOC107825563, LOC107759897, LOC107831335, LOC107806657, LOC107812146, LOC107773262, LOC107768347, LOC107816609, LOC107813565, LOC107784804, LOC107818926, LOC107803256, LOC107824876, LOC107789135, LOC107819668, LOC107784188, LOC107818432, LOC107783398,
LOC107797396, LOC107808165, LOC107789948, LOC107815685, LOC107761271, LOC107785739, LOC107803157, LOC107822849, LOC107808469, LOC107777546, LOC107824799, LOC107789722, LOC107790262, LOC107830133, LOC107815804, LOC107793646, LOC107816640, LOC107802880, LOC107826387, LOC107796829, LOC107819208, LOC107792870, LOC107798949, LOC107782344, LOC107797558,
LOC107827184, LOC107813291, LOC107811068, LOC107821263, LOC107779481, LOC107783229, LOC107789771, LOC107822811, LOC107794410, LOC107778060, LOC107792770, LOC107761628, LOC107780777, LOC107827400, LOC107811420, LOC107811621, LOC107771371, LOC107781407, LOC107800450, LOC107780120, LOC107826772, LOC107807108, LOC107787238, LOC107776205, LOC107826432,
LOC107775782, LOC107801902, LOC107827760, LOC107798172, LOC107806058, LOC107797810, LOC107782104, LOC107802592, LOC107793177, LOC107810131, LOC107800112, LOC107796522, LOC107769857, LOC107765581, LOC107797028, LOC107814466, LOC107791791, LOC107797851, LOC107787868, LOC107804177, rpoA, LOC107778305, LOC107777927, LOC107791032, LOC107763961,
TRNAN-GUU, LOC107820445, LOC107766175, LOC107813209, LOC107808984, LOC107805361, LOC107802627, LOC107827097, LOC107773091, LOC107760043, LOC107798147, LOC107775496, LOC107792807, LOC107826857, LOC107822882, LOC107821534, LOC107779926, LOC107766301, LOC107827740, LOC107788390, LOC107771948, LOC107781462, LOC107812440, LOC107769749, LOC107803868,
LOC107800328, LOC107760108, LOC107801673, LOC107812175, LOC107829125, LOC107760480, LOC107826677, LOC107803687, LOC107785615, LOC107824752, LOC107760309, LOC107829817, LOC107804652, LOC107766942, LOC107804310, LOC107766131, LOC107822118, LOC107784463, LOC107768867, LOC107763527, LOC107767124, LOC107786597, LOC107783185, LOC107821102, LOC107796565,
LOC107813593, LOC107778958, LOC107768614, LOC107789049, LOC107770179, LOC107830627, LOC107793103, LOC107796867, LOC107765283, LOC107760774, LOC107770616, LOC107814597, LOC107821469, LOC107772270, LOC107783312, LOC107811030, LOC107826389, LOC107820810, LOC107812686, LOC107773497, LOC107818604, LOC107770397, LOC107804198, LOC107821081, LOC107815279,
TRNAG-GCC, LOC107774281, LOC107779184, LOC107832095, LOC107806344, LOC107798718, LOC107811818, LOC107760503, LOC107761577, LOC107773036, LOC107769960, LOC107823070, LOC107785170, LOC107783955, LOC107791199, LOC107805493, LOC107775620, LOC107825565, LOC107787482, LOC107810390, LOC107816024, LOC107828944, LOC107777219, LOC107793107, LOC107766056,
LOC107771784, LOC107807052, LOC107788810, LOC107816505, LOC107813587, LOC107818528, LOC107798838, LOC107805768, LOC107805805, LOC107830787, LOC107829677, LOC107764275, LOC107796414, LOC107780186, LOC107771645, LOC107760750, LOC107807755, LOC107760834, LOC107805828, LOC107808464, LOC107781265, LOC107782131, LOC107787915, LOC107781055, LOC107783581,
LOC107813376, LOC107831185, LOC107826667, LOC107821904, LOC107799806, LOC107777282, LOC107790749, LOC107765882, LOC107792346, LOC107793571, LOC107787288, LOC107806677, LOC107830079, LOC107758927, LOC107798331, LOC107789435, LOC107814547, LOC107779590, LOC107827008, LOC107815041, LOC107767485, LOC107815305, LOC107795906, LOC107831725, LOC107781753,
LOC107790079, LOC107782952, TRNAV-AAC, LOC107768637, LOC107763709, LOC107789825, LOC107803497, LOC107799056, LOC107770098, LOC107802990, LOC107829514, LOC107803114, LOC107796061, LOC107783087, LOC107827751, LOC107796828, LOC107812287, LOC107809483, LOC107811721, LOC107793926, LOC107807973, LOC107814764, LOC107813837, LOC107795918, LOC107822809,
LOC107792215, LOC107768397, LOC107820889, LOC107789562, LOC107772041, LOC107820780, LOC107812317, LOC107790284, LOC107800274, LOC107773672, LOC107806113, LOC107768312, LOC107766467, LOC107800954, LOC107789086, LOC107768500, LOC107795889, LOC107806828, LOC107828037, LOC107823281, LOC107771102, LOC107781960, LOC107815542, LOC107815174, LOC107792364,
LOC107769745, LOC107768111, LOC107806167, LOC107805423, LOC107800712, LOC107804333, LOC107794421, LOC107812032, LOC107789012, LOC107763364, LOC107785566, LOC107776998, LOC107760511, LOC107793413, LOC107796924, LOC107796398, LOC107821788, LOC107775166, LOC107776699, LOC107794956, LOC107808675, LOC107760112, LOC107761009, LOC107803191, LOC107782430,
LOC107769624, LOC107782088, LOC107824889, LOC107772244, LOC107784440, LOC107778412, LOC107764469, LOC107776369, LOC107819711, LOC107810557, LOC107807343, LOC107828259, LOC107823053, LOC107760950, LOC107781552, LOC107798188, LOC107772113, LOC107781416, LOC107793311, LOC107796430, LOC107828576, LOC107782092, LOC107774047, LOC107819125, LOC107793108,
LOC107784407, LOC107831091, LOC107764151, LOC107797716, LOC107810078, LOC107777255, LOC107800234, LOC107760749, LOC107810004, LOC107770449, LOC107824140, LOC107762957, LOC107827919, LOC107775454, LOC107802514, LOC107772791, LOC107803613, LOC107813714, LOC107760334, LOC107773157, LOC107781348, LOC107809750, LOC107783145, LOC107783683, LOC107784524,
LOC107812023, LOC107803941, LOC107784169, LOC107791099, LOC107812788, LOC107827488, LOC107767218, LOC107796550, LOC107778803, LOC107806783, LOC107789594, LOC107781376, LOC107785209, LOC107816691, LOC107825786, LOC107797644, LOC107766098, LOC107761321, LOC107830061, LOC107789969, LOC107779748, LOC107790189, LOC107776122, LOC107791171, LOC107797857,
LOC107829164, LOC107794291, LOC107767116, LOC107793267, LOC107786530, LOC107793018, LOC107782753, LOC107795715, LOC107768409, LOC107785777, LOC107812647, LOC107829885, LOC107783230, LOC107763196, LOC107767363, LOC107802483, LOC107776583, LOC107808555, LOC107778442, trnH(gug), LOC107827720, LOC107769458, LOC107765056, LOC107764195, LOC107775625,
LOC107763986, LOC107780099, LOC107781868, LOC107766862, LOC107796311, LOC107784974, LOC107809674, LOC107776670, LOC107765419, LOC107820340, LOC107811549, LOC107771599, LOC107827828, LOC107778836, LOC107820156, LOC107765145, LOC107797445, LOC107789764, LOC107768879, LOC107828963, LOC107823295, LOC107793724, LOC107780944, LOC107776848, LOC107781049,
LOC107764004, LOC107764188, LOC107792386, LOC107780197, LOC107786357, LOC107812338, LOC107789899, LOC107828621, LOC107778250, LOC107803118, LOC107792264, LOC107792009, LOC107810233, LOC107779085, LOC107792692, nad4L, LOC107809815, LOC107800239, LOC107832101, LOC107767658, LOC107790452, LOC107796304, LOC107803127, LOC107779027, LOC107826719,
LOC107798337, LOC107831636, LOC107798868, LOC107828535, LOC107822372, LOC107784063, LOC107818437, LOC107801098, LOC107808332, LOC107807550, LOC107790801, LOC107817815, LOC107812904, LOC107793691, LOC107827506, LOC107825219, LOC107780562, LOC107762860, LOC107820065, LOC107775985, LOC107806371, LOC107774394, LOC107802858, LOC107822505, LOC107806576,
LOC107809543, orf104, LOC107794455, LOC107818536, LOC107789035, LOC107769125, LOC107764204, LOC107817311, LOC107812943, LOC107778882, LOC107786463, LOC107780166, LOC107812226, LOC107776692, LOC107805620, LOC107826618, LOC107800288, LOC107811362, LOC107759202, LOC107810352, LOC107793602, LOC107807759, LOC107760512, LOC107788897, LOC107818303,
LOC107828266, LOC107763726, LOC107786647, LOC107801964, LOC107811166, LOC107825885, LOC107794868, LOC107819596, LOC107804246, LOC107804338, LOC107824706, LOC107763026, LOC107786768, LOC107814901, LOC107807332, LOC107789413, LOC107766776, LOC107762533, orf102a, LOC107804303, LOC107808800, LOC107809403, LOC107829506, LOC107812557, LOC107831125,
LOC107764749, LOC107802650, LOC107792576, LOC107790998, LOC107813129, LOC107827286, LOC107787918, LOC107795319, LOC107769730, LOC107761755, LOC107768518, LOC107760864, LOC107784772, LOC107761937, LOC107788692, LOC107830658, LOC107765814, NitaCr107, LOC107794082, LOC107822888, LOC107811020, LOC107814536, LOC107791888, LOC107829213, LOC107806214,
LOC107825230, LOC107823386, LOC107801600, LOC107780632, LOC107763059, LOC107776218, LOC107805061, LOC107769593, LOC107795687, LOC107818378, LOC107759380, LOC107804717, LOC107827275, LOC107783831, LOC107830400, LOC107823118, LOC107799766, LOC107829429, LOC107799763, LOC107777092, LOC107772054, LOC107774750, LOC107822637, LOC107789024, LOC107816816,
LOC107769496, orf131b, LOC107822237, LOC107783848, LOC107761336, TRNAQ-UUG, LOC107803648, LOC107773424, LOC107825159, LOC107774611, LOC107784747, LOC107806972, LOC107790957, LOC107831645, LOC107794921, LOC107787299, LOC107794447, LOC107827348, LOC107769735, LOC107816378, LOC107777359, LOC107781179, LOC107823183, LOC107799435, LOC107811686,
LOC107768666, LOC107786564, LOC107794895, LOC107802919, LOC107795754, LOC107818474, LOC107762561, LOC107807829, LOC107821515, LOC107797141, LOC107788102, LOC107796405, LOC107795867, LOC107779817, LOC107809984, LOC107788730, LOC107826498, LOC107831170, LOC107788334, LOC107763493, LOC107779109, LOC107825155, LOC107784048, LOC107828412, LOC107778190,
LOC107785542, LOC107823681, LOC107828303, LOC107790821, LOC107760012, LOC107785264, LOC107761198, LOC107792530, LOC107813401, LOC107824337, LOC107787220, LOC107830903, LOC107806132, LOC107793583, LOC107784293, LOC107827693, LOC107777228, LOC107766135, LOC107773901, LOC107821993, LOC107822543, LOC107802214, LOC107810039, LOC107760285, LOC107767026,
LOC107782646, LOC107826878, LOC107802910, LOC107794030, LOC107831485, LOC107789162, LOC107780990, LOC107763194, LOC107798297, LOC107828845, LOC107779907, LOC107780722, LOC107811784, LOC107815923, LOC107784055, LOC107767979, LOC107781983, LOC107787880, LOC107805798, LOC107804096, LOC107798011, LOC107787581, LOC107804672, LOC107762777, LOC107798778,
orf103e, LOC107824364, LOC107800073, LOC107805831, LOC107818006, LOC107815916, LOC107805225, LOC107806591, LOC107818056, LOC107822284, LOC107759236, LOC107810164, LOC107788138, LOC107762833, LOC107798139, LOC107776216, LOC107778763, LOC107821055, LOC107804684, LOC107765023, LOC107791669, LOC107824362, LOC107772175, LOC107772964, LOC107763406,
LOC107765090, LOC107778687, LOC107812927, LOC107831861, LOC107795427, LOC107809391, LOC107830157, LOC107769066, LOC107799227, LOC107778456, LOC107802663, LOC107776664, LOC107794317, LOC107764101, LOC107794958, LOC107777730, LOC107806824, LOC107830735, LOC107827631, LOC107787684, LOC107790581, LOC107815275, LOC107775864, LOC107791856, LOC107765972,
LOC107759258, LOC107816467, LOC107807915, LOC107821336, LOC107819026, LOC107804112, LOC107812635, LOC107767556, LOC107764174, LOC107799873, LOC107783105, LOC107821571, LOC107785575, LOC107784361, LOC107768367, LOC107772712, LOC107774556, TRNAE-UUC, LOC107786526, LOC107811868, LOC107799905, LOC107762631, LOC107799287, LOC107793225, LOC107822373,
LOC107786752, LOC107802084, LOC107826743, LOC107765037, LOC107821076, TRNAL-AAG, LOC107763446, LOC107832749, LOC107777681, LOC107802617, LOC107767356, LOC107807951, LOC107828441, LOC107774326, LOC107796408, LOC107770623, LOC107818605, LOC107771232, LOC107815107, LOC107799603, LOC107811921, LOC107806572, LOC107771986, LOC107786652, LOC107805677,
orf214, LOC107804783, LOC107778444, LOC107824222, LOC107759840, LOC107764579, LOC107819171, LOC107764995, LOC107795585, LOC107775666, LOC107766939, LOC107812877, LOC107773957, LOC107791621, LOC107761573, LOC107810808, LOC107802187, LOC107782166, LOC107784185, LOC107802446, LOC107828563, LOC107783774, LOC107820177, LOC107782374, LOC107825755,
LOC107826204, LOC107828703, LOC107827308, LOC107788971, LOC107806808, LOC107787451, LOC107794621, LOC107805005, LOC107793649, LOC107827386, LOC107792765, LOC107780955, LOC107799561, LOC107780761, LOC107831134, LOC107797117, LOC107792032, LOC107820974, LOC107825932, LOC107763300, LOC107796129, LOC107831580, LOC107769927, LOC107760220, LOC107781241,
LOC107762724, LOC107817223, LOC107760822, LOC107795976, LOC107826315, LOC107827840, LOC107769695, LOC107799244, LOC107787355, LOC107783991, LOC107808156, LOC107760464, LOC107817842, LOC107785092, LOC107765750, LOC107796884, LOC107772409, LOC107818943, LOC107760442, LOC107772196, LOC107824358, LOC107816624, LOC107775861, LOC107813840, LOC107772261,
LOC107829428, LOC107797074, LOC107764761, LOC107773192, LOC107768539, LOC107808273, LOC107767743, LOC107782768, LOC107787559, LOC107831139, LOC107791952, LOC107822268, LOC107792508, LOC107783133, LOC107764887, LOC107794433, LOC107831166, LOC107823817, LOC107805878, LOC107824915, LOC107766358, LOC107805240, LOC107804859, LOC107808398, LOC107809901,
LOC107811042, LOC107829868, LOC107812913, LOC107786989, LOC107789964, LOC107778005, LOC107824715, LOC107772209, LOC107819463, LOC107811150, LOC107829041, LOC107804247, LOC107831126, LOC107805877, LOC107788206, LOC107820457, LOC107768670, LOC107766405, LOC107815735, LOC107765856, LOC107826238, LOC107794866, LOC107762611, LOC107791963, LOC107758978,
LOC107823232, LOC107775835, LOC107816600, LOC107789363, LOC107778332, LOC107775972, LOC107763809, LOC107795208, LOC107808237, LOC107830244, LOC107777421, LOC107788622, LOC107782071, LOC107814765, LOC107811344, LOC107761476, LOC107801905, LOC107768582, LOC107796330, LOC107788815, LOC107813901, LOC107759790, LOC107820626, LOC107766036, LOC107806329,
LOC107784226, LOC107800489, LOC107812103, LOC107798456, LOC107822922, LOC107772207, LOC107822269, LOC107806776, LOC107811286, LOC107830239, LOC107803351, LOC107821781, LOC107760174, LOC107797086, LOC107802967, LOC107815251, LOC107764393, LOC107826561, LOC107818045, LOC107800684, LOC107828776, LOC107830916, LOC107762299, LOC107787719, LOC107801537,
LOC107795063, LOC107787430, LOC107803376, LOC107785753, LOC107785151, LOC107770478, LOC107769620, LOC107805738, LOC107826897, LOC107795379, LOC107773165, LOC107799467, LOC107814550, LOC107810044, LOC107810053, LOC107794900, LOC107788586, LOC107778354, LOC107764355, LOC107805766, LOC107781383, TRNAL-CAA, LOC107831129, LOC107804951, LOC107769802,
LOC107811276, LOC107802101, LOC107775288, LOC107800717, LOC107780815, LOC107812826, LOC107760889, LOC107759860, LOC107770868, LOC107823059, LOC107798408, LOC107787136, LOC107785959, LOC107770058, LOC107765035, LOC107805035, LOC107781030, LOC107766727, LOC107776440, LOC107826267, LOC107809444, orf123, LOC107767835, LOC107792491, LOC107799444,
LOC107829911, LOC107775958, LOC107774012, LOC107771334, LOC107780252, LOC107762550, LOC107786707, LOC107812900, LOC107802346, LOC107774555, LOC107818330, LOC107795083, LOC107760292, LOC107768172, LOC107795721, LOC107821470, LOC107785199, LOC107822630, LOC107826767, LOC107782186, LOC107784264, LOC107774940, LOC107826551, LOC107772922, LOC107772530,
LOC107774480, LOC107826006, LOC107776036, LOC107766351, LOC107776945, LOC107781478, LOC107777222, LOC107760360, LOC107778830, LOC107810944, LOC107791880, LOC107808266, LOC107762254, LOC107829279, LOC107783843, LOC107762423, LOC107771972, LOC107778677, LOC107774899, LOC107769187, LOC107804043, LOC107800013, TRNAF-GAA, LOC107825986, LOC107788949,
LOC107777058, LOC107763533, LOC107769075, LOC107829538, LOC107813294, LOC107811597, TRNAG-CCC, LOC107792018, LOC107814923, LOC107814759, LOC107765760, LOC107810110, LOC107794171, LOC107795861, LOC107808431, LOC107792299, LOC107812048, LOC107816773, LOC107777068, LOC107769116, LOC107763228, LOC107806495, TRNAI-AAU, LOC107768734, LOC107811820,
LOC107831716, LOC107818721, LOC107760857, LOC107810696, LOC107816190, TRNAR-CCU, LOC107767622, LOC107771698, LOC107812970, LOC107798947, LOC107780056, LOC107798547, LOC107832453, LOC107825733, LOC107798000, LOC107762918, LOC107795484, LOC107802520, LOC107829374, LOC107807408, LOC107765021, LOC107788023, LOC107826026, LOC107776630, LOC107816484,
LOC107786348, LOC107792348, LOC107821854, LOC107774824, LOC107818652, LOC107777846, orf105, LOC107773913, LOC107817393, LOC107830631, LOC107807135, LOC107816572, LOC107776872, LOC107816445, LOC107798775, LOC107816732, LOC107803236, LOC107805336, LOC107830564, LOC107795089, LOC107775684, LOC107819311, LOC107817737, LOC107759581, LOC107814912,
LOC107805270, LOC107821668, LOC107767132, LOC107811531, LOC107825391, LOC107824399, LOC107804296, LOC107824772, LOC107791394, LOC107801830, LOC107831053, LOC107821189, LOC107831830, LOC107818546, LOC107821487, LOC107780739, LOC107765896, LOC107759206, LOC107801426, LOC107769330, LOC107788646
